A KEGG organism pathway
Organism: Infirmifilum uzonense (Prokaryotes > Archaea > Thermoproteota > Infirmifilum)
Derived from the reference map by orthology, which does not show that the pathway is active here.

Reactions:
- 2,4-Diamino-6-nitrotoluene <=> 2,4-Diamino-6-hydroxylaminotoluene (R08034, EC 1.12.99.6, 1.2.7.1). Catalysed by pyruvate ferredoxin oxidoreductase alpha subunit: MA03_06860, porA (MA03_07670); pyruvate ferredoxin oxidoreductase beta subunit: MA03_06855, MA03_07675; pyruvate ferredoxin oxidoreductase delta subunit: MA03_06865, MA03_07665; pyruvate ferredoxin oxidoreductase gamma subunit: MA03_06870, MA03_07660; hydrogenase large subunit: MA03_06640; hydrogenase small subunit: MA03_06645.

This pathway is Nitrotoluene degradation - Infirmifilum uzonense.
KEGG pathway thf00633
Class: Metabolism > Xenobiotics biodegradation and metabolism
